Nonribosomal peptide structures - Sphingobacterium spiritivorum
KEGG pathway sspi01054
Organism: Sphingobacterium spiritivorum (Prokaryotes > Bacteria > Bacteroidota > Sphingobacterium)
Genes are placed on KEGG's reference pathway by orthology. The organism may not use every step.
Class: Metabolism > Metabolism of terpenoids and polyketides

Genes
I6J01_08805: aspartate/glutamate racemase family protein [K01779; EC 5.1.1.13]
